Protein biosynthesis > organelle machinery > mitochondrial ribosome > small ribosomal subunit proteome > component mtRPS10
Sorghum bicolor, MapMan bin assignment (PLAZA 5.0)

Identifier: 17.7.1.2.8
Parent bin: Protein biosynthesis > organelle machinery > mitochondrial ribosome > small ribosomal subunit proteome

Genes assigned to this bin (2):
- Sobic.001G096200
- Sobic.007G019100
